One subsystem of EMBL GEMs Amycolatopsis methanolica 239, a genome-scale metabolic model of Amycolatopsis methanolica 239: 3 reactions and 9 genes.
The model file names no subsystems; reactions are grouped by the subsystem or pathway that their identifiers have in BiGG, VMH, KEGG or MetaCyc, so a group may be only a fragment of its pathway.

- Glycolate + O2 => Glyoxylate + Hydrogen peroxide in the cytosol. Glycolate oxidase (EC 1.1.3.15), encoded by WP_017983584.1 or WP_017984444.1 or WP_017985694.1 or (WP_017982777.1 and WP_017982778.1 and WP_017982779.1).
- Glyoxylate + H2O + NAD+ => 2 H+ + NADH + Oxalate in the cytosol. Glyoxylate oxidase, encoded by WP_017981326.1 or WP_017984509.1.
- Glycine + H2O + O2 => Glyoxylate + Hydrogen peroxide + Ammonium in the cytosol. Glycine oxidase (EC 1.4.3.19, 1.4.3.3), encoded by WP_017987622.1.

Subsystem: Glyoxylate and dicarboxylate metabolism